UDP-N-acetyl-alpha-D-glucosamine biosynthesis in Botrytis fragariae

Class: Nucleotide-sugar biosynthesis. Proteins placed by automatic annotation (unreviewed entries).

Sub-pathway: N-acetyl-alpha-D-glucosamine 1-phosphate from alpha-D-glucosamine 6-phosphate (route I)
Step 1 of 2: glucosamine-phosphate N-acetyltransferase (EC 2.3.1.4). Genes: Bfra_008611 (A0A8H6EIB1), Bfra_002365 (A0A8H6EKW4)
  D-glucosamine 6-phosphate + acetyl-CoA = N-acetyl-D-glucosamine 6-phosphate + CoA + H(+) [RHEA:10292]
Step 2 of 2: phosphoacetylglucosamine mutase (EC 5.4.2.3). Genes: Bfra_010498 (A0A8H6ECJ9)
  N-acetyl-alpha-D-glucosamine 1-phosphate = N-acetyl-D-glucosamine 6-phosphate [RHEA:23804]

Sub-pathway: alpha-D-glucosamine 6-phosphate from D-fructose 6-phosphate
Step 1 of 1: glutamine--fructose-6-phosphate transaminase (isomerizing) (EC 2.6.1.16). Genes: Bfra_000549 (A0A8H6EN95)
  D-fructose 6-phosphate + L-glutamine = D-glucosamine 6-phosphate + L-glutamate [RHEA:13237]

Not placed at a step:
Other members. Genes: Bfra_005861 (A0A8H6ASA2), Bfra_006253 (A0A8H6B4G8)
